L-methionine biosynthesis via de novo pathway in Halomonas chromatireducens

Class: Amino-acid biosynthesis. Proteins placed by automatic annotation (unreviewed entries).

Sub-pathway: L-homoserine from L-aspartate
Step 1 of 3: aspartate kinase (EC 2.7.2.4). Genes: ask (LOKO_02903, A0A0X8HG09), lysC (LOKO_03467, A0A109UNA6)
  L-aspartate + ATP = 4-phospho-L-aspartate + ADP [RHEA:23776]
Step 2 of 3: aspartate-semialdehyde dehydrogenase (EC 1.2.1.11). Genes: asd1 (LOKO_01283, A0A120JVV5)
  L-aspartate 4-semialdehyde + phosphate + NADP(+) = 4-phospho-L-aspartate + NADPH + H(+) [RHEA:24284]
Step 3 of 3: homoserine dehydrogenase (EC 1.1.1.3). Genes: hom (LOKO_03276, A0A109UN32)
  L-homoserine + NAD(+) = L-aspartate 4-semialdehyde + NADH + H(+) [RHEA:15757]

Sub-pathway: O-succinyl-L-homoserine from L-homoserine
Step 1 of 1: homoserine O-succinyltransferase (EC 2.3.1.46). Genes: metX_2 (LOKO_03397, A0A0X8HH24)
  L-homoserine + succinyl-CoA = O-succinyl-L-homoserine + CoA [RHEA:22008]

Sub-pathway: L-homocysteine from O-succinyl-L-homoserine
Step 1 of 1. Genes: metZ (LOKO_01311, A0A109ULE8)
  O-succinyl-L-homoserine + hydrogen sulfide = L-homocysteine + succinate [RHEA:27826]

Sub-pathway: L-methionine from L-homocysteine (MetE route)
Step 1 of 1: 5-methyltetrahydropteroyltriglutamate--homocysteine S-methyltransferase (EC 2.1.1.14). Genes: metE (LOKO_03339, A0A0X8HGU5)
  5-methyltetrahydropteroyltri-L-glutamate + L-homocysteine = tetrahydropteroyltri-L-glutamate + L-methionine [RHEA:21196]

Sub-pathway: L-methionine from L-homocysteine (MetH route)
Step 1 of 1: methionine synthase (EC 2.1.1.13). Genes: metH (LOKO_01911, A0A125R045)
  (6S)-5-methyl-5,6,7,8-tetrahydrofolate + L-homocysteine = (6S)-5,6,7,8-tetrahydrofolate + L-methionine [RHEA:11172]
